KBase model GCF_001305655.1: Porphyrin and chlorophyll metabolism
Organism: Halanaeroarchaeum sulfurireducens
25 reactions and 16 genes.
The model file names no subsystems; reactions are grouped by the subsystem or pathway that their identifiers have in BiGG, VMH, KEGG or MetaCyc, so a group may be only a fragment of its pathway.

- 4 H+ + UroporphyrinogenI <-> 4 CO2 + CoproporphyrinogenI in the cytosol. Uroporphyrinogen I carboxy-lyase (EC 4.1.1.37), encoded by hemE. KEGG R04972.
- ATP + H+ + Cob(I)yrinate diamide <-> Triphosphate + Adenosyl cobyrinate diamide in the cytosol. ATP:cob(I)yrinic acid-a,c-diamide Cobeta-adenosyltransferase (EC 2.5.1.17), encoded by HLASA_RS04975. KEGG R05220.
- ATP + H+ + Cobinamide <-> Triphosphate + Adenosyl cobinamide in the cytosol. ATP:cobinamide Cobeta-adenosyltransferase (EC 2.5.1.17), encoded by HLASA_RS04975. KEGG R07268.
- 1-Aminopropan-2-ol + Adenosylcobyric acid <-> H2O + Adenosyl cobinamide in the cytosol. adenosylcobinamide amidohydrolase (EC 3.5.1.90), encoded by HLASA_RS01450. KEGG R05226.
- ATP + 1-Aminopropan-2-ol + Adenosylcobyric acid <-> ADP + Phosphate + H+ + Adenosyl cobinamide in the cytosol. adenosylcobyric acid:(R)-1-aminopropan-2-ol ligase (ADP-forming) (EC 6.3.1.10), encoded by cbiB. KEGG R07302.
- GTP + Adenosyl cobinamide -> GDP + H+ + Adenosyl cobinamide phosphate in the cytosol. rxn04413 (EC 2.7.1.156), no gene assigned. KEGG R06558.
- ATP + (R)-1-Aminopropan-2-yl phosphate + Adenosylcobyric acid <-> ADP + Phosphate + H+ + Adenosyl cobinamide phosphate in the cytosol. adenosylcobyric acid:(R)-1-aminopropan-2-yl phosphate ligase (EC 6.3.1.10), encoded by cbiB. KEGG R06529.
- GTP + Adenosyl cobinamide phosphate -> PPi + H+ + Adenosylcobinamide-GDP in the cytosol. Adenosyl cobinamide phosphate guanyltransferase (EC 2.7.7.62), no gene assigned. KEGG R05222.
- alpha-Ribazole + Adenosylcobinamide-GDP <-> H+ + GMP + Calomide in the cytosol. Adenosylcobalamin 5'-phosphate synthase (EC 2.7.8.26), encoded by cobS. KEGG R05223.
- 4 H2O + 4 ATP + 4 L-Glutamine + Adenosyl cobyrinate diamide <-> 4 ADP + 4 Phosphate + 4 L-Glutamate + 4 H+ + Adenosylcobyric acid in the cytosol. adenosylcobyric acid synthase (glutamine-hydrolysing) (EC 6.3.5.10), encoded by HLASA_RS01445. KEGG R05225.
- ATP + L-Glutamate + tRNA-Glu -> PPi + AMP + H+ + L-Glutamyl-tRNA-Glu in the cytosol. L-Glutamate:tRNA(Glu) ligase (AMP-forming) (EC 6.1.1.17, 6.1.1.24), encoded by HLASA_RS06990. KEGG R05578.
- NADPH + H+ + L-Glutamyl-tRNA-Glu <-> NADP + L-Glutamate1-semialdehyde + tRNA-Glu in the cytosol. L-glutamate-semialdehyde: NADP+ oxidoreductase(L-glutamyl-tRNA(Glu)-forming) (EC 1.2.1.70), encoded by hemA. KEGG R04109.
- 5-Aminolevulinate <-> L-Glutamate1-semialdehyde in the cytosol. (S)-4-Amino-5-oxopentanoate 4,5-aminomutase (EC 5.4.3.8), encoded by hemL. KEGG R02272.
- 2 5-Aminolevulinate -> 2 H2O + H+ + Porphobilinogen in the cytosol. 5-aminolevulinate hydro-lyase (adding 5-aminolevulinate and cyclizing; porphobilinogen-forming) (EC 4.2.1.24), encoded by hemB. KEGG R00036.
- H2O + 4 Porphobilinogen -> 4 NH3 + Hydroxymethylbilane in the cytosol. porphobilinogen:(4-[2-carboxyethyl]-3-[carboxymethyl]pyrrol-2-yl)methyltransferase (hydrolysing) (EC 2.5.1.61, 4.3.1.8), encoded by hemC. KEGG R00084.
- Hydroxymethylbilane <-> H2O + UroporphyrinogenIII in the cytosol. Hydroxymethylbilane hydro-lyase(cyclizing) (EC 4.2.1.75), encoded by HLASA_RS00355. KEGG R03165.
- 4 H+ + UroporphyrinogenIII <-> 4 CO2 + CoproporphyrinogenIII in the cytosol. Uroporphyrinogen-III carboxy-lyase (EC 4.1.1.37), encoded by hemE. KEGG R03197.
- 2 S-Adenosyl-L-methionine + UroporphyrinogenIII -> 2 S-Adenosyl-homocysteine + H+ + Precorrin 2 in the cytosol. S-Adenosyl-L-methionine:uroporphyrin-III C-methyltransferase (EC 2.1.1.107), no gene assigned. KEGG R03194.
- NAD + Precorrin 2 -> NADH + 2 H+ + Sirohydrochlorin in the cytosol. S-Adenosyl-L-methionine:uroporphyrin-III C-methyltransferase (EC 1.3.1.76), no gene assigned. KEGG R03947.
- Sirohydrochlorin + Fe2+ -> 2 H+ + Siroheme in the cytosol. S-Adenosyl-L-methionine:uroporphyrin-III C-methyltransferase (EC 4.99.1.4), no gene assigned. KEGG R02864.
- H+ + L-Threonine phosphate -> CO2 + (R)-1-Aminopropan-2-yl phosphate in the cytosol. L-threonine-O-3-phosphate carboxy-lyase (EC 4.1.1.81), encoded by HLASA_RS01455. KEGG R06530.
- 3 O2 + 2 ProtoporphyrinogenIX <-> 6 H2O + 2 Protoporphyrin in the cytosol. Protoporphyrinogen-IX:oxygen oxidoreductase (EC 1.3.3.4), encoded by hemG. KEGG R03222.
- Protoporphyrin + Fe2+ <-> Heme + 2 H+ in the cytosol. protoheme ferro-lyase (protoporphyrin-forming) (EC 4.99.1.1), encoded by hemH. KEGG R00310.
- Nicotinate ribonucleotide + Dimethylbenzimidazole <-> H+ + Niacin + alpha-Ribazole 5'-phosphate in the cytosol. Nicotinate-nucleotide:dimethylbenzimidazole phospho-D-ribosyltransferase (EC 2.4.2.21), encoded by cobT. KEGG R04148.
- H2O + alpha-Ribazole 5'-phosphate -> Phosphate + alpha-Ribazole in the cytosol. alpha-ribazole 5-phosphate phosphatase (EC 3.1.3.73), no gene assigned. KEGG R04594.

Genes: hemE, cbiB, hemC, HLASA_RS00355, HLASA_RS04975, HLASA_RS06990, hemB, HLASA_RS01455, hemL, HLASA_RS01445, cobS, hemG, HLASA_RS01450, cobT, hemA, hemH